Glutamine biosynthesis in Fulvivirga lutea S481

Genome GCF_017068455.1 (Bacteroidota); 5 of 6 orthologous groups present.

- GdhA, Glutamate dehydrogenase (COG0334; EC 1.4.1.2;EC 1.4.1.4): JR347_RS03095 (WP_205722590.1, 367 aa), JR347_RS03720 (WP_205722707.1, 449 aa), JR347_RS04960 (WP_205722943.1, 424 aa), JR347_RS06600 (WP_205723259.1, 408 aa)
  L-glutamate + NAD(+) + H2O = 2-oxoglutarate + NH4(+) + NADH + H(+); L-glutamate + NADP(+) + H2O = 2-oxoglutarate + NH4(+) + NADPH + H(+)
- GltB1, Glutamate synthase domain 1 (COG0067; EC 1.4.1.13): JR347_RS07255 (WP_205723384.1, 1497 aa)
  2 L-glutamate + NADP(+) = L-glutamine + 2-oxoglutarate + NADPH + H(+)
- GltB2, Glutamate synthase domain 2 (COG0069; EC 1.4.1.13): JR347_RS07255 (WP_205723384.1, 1497 aa), JR347_RS15825 (WP_205721556.1, 576 aa)
  2 L-glutamate + NADP(+) = L-glutamine + 2-oxoglutarate + NADPH + H(+)
- GltB3, Glutamate synthase domain 3 (COG0070; EC 1.4.1.13): JR347_RS07255 (WP_205723384.1, 1497 aa)
  2 L-glutamate + NADP(+) = L-glutamine + 2-oxoglutarate + NADPH + H(+)
- GltD, NADPH-dependent glutamate synthase small chain (COG0493; EC 1.4.1.13): JR347_RS07250 (WP_205723383.1, 489 aa)
  2 L-glutamate + NADP(+) = L-glutamine + 2-oxoglutarate + NADPH + H(+)
Not found in this genome: GlnA (COG0174)
